# RNA processing > pre-mRNA splicing > U2-type-intron-specific major spliceosome > U4/U6 U5 small nuclear ribonucleoprotein particle (snRNP) > protein factor (snRNP27)

Organism: Citrus clementina
Source: MapMan bin assignment (PLAZA 5.0)

Genes assigned to this bin (1):
- LOC18056004 (U4/U6.U5 small nuclear ribonucleoprotein 27 kDa protein)

Identifier: 16.2.1.5.1
Parent bin: RNA processing > pre-mRNA splicing > U2-type-intron-specific major spliceosome > U4/U6 U5 small nuclear ribonucleoprotein particle (snRNP)
